RNA biosynthesis > transcriptional co-regulation > JAZ-TPR transcriptional repressor complexes > JAZ co-regulator components > co-regulator component *(TIFY6)
Solanum tuberosum, MapMan bin assignment (Mercator4 v7, UniTato)

Identifier: 14.6.8.1.3
Parent bin: RNA biosynthesis > transcriptional co-regulation > JAZ-TPR transcriptional repressor complexes > JAZ co-regulator components

Genes assigned to this bin (3):
- Soltu.DM.03G032770
- Soltu.DM.01G000760
- Soltu.DM.06G024860
